AGORA2 Acinetobacter pittii WC 136: genome-scale metabolic model of Acinetobacter pittii WC 136 (version 2.01)
AGORA2 reconstructs the metabolism of human-associated microbes: drafts from KBase/ModelSEED refined with the DEMETER pipeline (Heinken et al. 2023, PMID 36658342).

The model has 1578 reactions, 1361 metabolites and 837 genes. Metabolites by compartment: cytosol 1069, extracellular space 146, periplasm 146.

Subsystems (reactions, genes):
- Transport, periplasmatic: 317, 0
- Glycerophospholipid metabolism: 182, 25
- Exchange/demand reaction: 160, 106
- Fatty acid synthesis: 131, 31
- Nucleotide interconversion: 56, 31
- Valine, leucine, and isoleucine metabolism: 36, 48
- Cell wall biosynthesis: 34, 23
- Lipopolysaccharide biosynthesis: 30, 12
- Glycolysis/gluconeogenesis: 28, 33
- Arginine and proline metabolism: 24, 34
- Folate metabolism: 24, 21
- Citric acid cycle: 22, 25
- Glycine, serine, alanine, and threonine metabolism: 21, 26
- Ubiquinone and other terpenoid-quinone biosynthesis: 20, 9
- Methionine and cysteine metabolism: 20, 27
- NAD metabolism: 19, 19
- Reactions with no subsystem: 19, 7
- Peptide metabolism: 18, 6
- Phenylalanine metabolism: 18, 27
- Pyruvate metabolism: 17, 23
- Histidine metabolism: 17, 22
- Pentose phosphate pathway: 17, 16
- Biotin metabolism: 15, 7
- Glyoxylate and dicarboxylate metabolism: 15, 17
- Terpenoid backbone biosynthesis: 14, 8
- Purine catabolism: 13, 13
- Vitamin B12 metabolism: 13, 8
- Thiamine metabolism: 13, 14
- Vitamin B2 metabolism: 13, 13
- Butanoate metabolism: 12, 25
- Purine synthesis: 12, 11
- Benzoate degradation: 11, 16
- Glutamate metabolism: 11, 13
- Tryptophan metabolism: 11, 22
- CoA synthesis: 11, 8
- Lysine metabolism: 10, 13
- Vitamin B6 metabolism: 10, 9
- Alanine and aspartate metabolism: 10, 22
- Pyrimidine synthesis: 9, 18
- Heme synthesis: 9, 8
- Glutathione metabolism: 8, 12
- Propanoate metabolism: 8, 13
- Fatty acid oxidation: 8, 12
- Pyrimidine catabolism: 8, 5
- Tyrosine metabolism: 7, 17
- Urea cycle: 7, 9
- Drug metabolism: 7, 2
- Sulfur metabolism: 7, 8
- Aminosugar metabolism: 7, 6
- Pentose and glucuronate interconversions: 5, 4
- Beta-alanine metabolism: 5, 8
- Ascorbate and aldarate metabolism: 5, 4
- Nitrogen metabolism: 5, 3
- Unassigned: 5, 4
- Naphthalene degradation: 4, 3
- Others: 4, 10
- Tetrahydrobiopterin metabolism: 3, 3
- Cholesterol metabolism: 3, 2
- Fructose and mannose metabolism: 3, 4
- Nucleotide salvage pathway: 3, 2
- Inositol phosphate metabolism: 3, 1
- ROS detoxification: 3, 8
- Polycyclic aromatic hydrocarbon degradation: 2, 2
- Nucleotide sugar metabolism: 2, 2
- Galactose metabolism: 2, 2
- tRNA Charging: 2, 2
- Starch and sucrose metabolism: 2, 2
- Carbon fixation pathways in prokaryotes: 1, 6
- Aminobenzoate degradation: 1, 2
- Phosphonate and phosphinate metabolism: 1, 1
- Miscellaneous: 1, 2
- Biosynthesis of siderophore group nonribosomal peptides: 1, 2
- Transport, extracellular: 1, 1
- Aminophosphonate metabolism: 1, 1
- Oxidative phosphorylation: 1, 1